# RNA processing > pre-mRNA splicing > spliceosome-associated non-snRNP MOS4-associated complex (MAC) > core components > component MAC3

Organism: Oropetium thomaeum
Source: MapMan bin assignment (PLAZA 5.0)

Genes assigned to this bin (1):
- Ot_Chr1_g19921

Identifier: 16.2.5.1.4
Parent bin: RNA processing > pre-mRNA splicing > spliceosome-associated non-snRNP MOS4-associated complex (MAC) > core components
